Organism: Paenibacillus flagellatus. Proteins placed by automatic annotation (unreviewed entries).

Sub-pathway: S-methyl-5-thio-alpha-D-ribose 1-phosphate from S-methyl-5'-thioadenosine (hydrolase route)
Step 2 of 2: S-methyl-5-thioribose kinase (EC 2.7.1.100). Genes: mtnK (DLM86_01720, A0A2V5KC67)
  5-(methylsulfanyl)-D-ribose + ATP = 5-(methylsulfanyl)-alpha-D-ribose 1-phosphate + ADP + H(+) [RHEA:22312]

Sub-pathway: L-methionine from S-methyl-5-thio-alpha-D-ribose 1-phosphate
Step 1 of 6: S-methyl-5-thioribose-1-phosphate isomerase (EC 5.3.1.23). Genes: mtnA (DLM86_01725, A0A2V5KEL0)
  5-(methylsulfanyl)-alpha-D-ribose 1-phosphate = 5-(methylsulfanyl)-D-ribulose 1-phosphate [RHEA:19989]
Step 2 of 6: methylthioribulose 1-phosphate dehydratase (EC 4.2.1.109). Genes: mtnB (DLM86_09940, A0A2V5KAH6)
  5-(methylsulfanyl)-D-ribulose 1-phosphate = 5-methylsulfanyl-2,3-dioxopentyl phosphate + H2O [RHEA:15549]
Step 4 of 6: 2-hydroxy-3-keto-5-methylthiopentenyl-1-phosphate phosphatase (EC 3.1.3.87). Genes: mtnX (DLM86_09935, A0A2V5K7R3)
  2-hydroxy-5-methylsulfanyl-3-oxopent-1-enyl phosphate + H2O = 1,2-dihydroxy-5-(methylsulfanyl)pent-1-en-3-one + phosphate [RHEA:14481]
Step 5 of 6: acireductone dioxygenase (Fe(2+)-requiring) (EC 1.13.11.54); acireductone dioxygenase (Ni(2+)-requiring) (EC 1.13.11.53). Genes: mtnD (DLM86_09345, A0A2V5L038)
  1,2-dihydroxy-5-(methylsulfanyl)pent-1-en-3-one + O2 = 4-methylsulfanyl-2-oxobutanoate + formate + 2 H(+) [RHEA:24504]
  1,2-dihydroxy-5-(methylsulfanyl)pent-1-en-3-one + O2 = 3-(methylsulfanyl)propanoate + CO + formate + 2 H(+) [RHEA:14161]

Not placed at a step:
Other members. Genes: DLM86_13190 (A0A2V5K529)

Pathway: L-methionine biosynthesis via salvage pathway (amino-acid biosynthesis) in Paenibacillus flagellatus.
